Path2Models BMID000000141755: Ubiquinone and other terpenoid-quinone biosynthesis
Organism: Vanderwaltozyma polyspora (strain ATCC 22028 / DSM 70294)
15 reactions and 9 genes.
The model assigns no subsystems; reactions are grouped by the KEGG pathway of their KEGG reaction, so a group may be only a fragment of its pathway. Arrows are two-way because the pipeline did not curate directions.

1. S-adenosyl-L-methionine:3-Polyprenyl-4,5-dihydroxylate 5-O-methyltransferase (MNXR60915_i), EC 2.1.1.114
   S-adenosyl-L-homocysteine + 3-Polyprenyl-4-hydroxy-5-methoxybenzoate <-> S-adenosyl-L-methionine + 3-Polyprenyl-4,5-dihydroxybenzoate  (intracellular)
   Genes: COQ3 [Kpol_1053p29]

2. S-adenosyl-L-methionine:3-hexaprenyl-4,5-dihydroxylate O-methyltransferase (MNXR15764_i), EC 2.1.1.114
   H(+) + S-adenosyl-L-homocysteine + 3-all-trans-hexaprenyl-4-hydroxy-5-methoxybenzoate <-> S-adenosyl-L-methionine + 3-all-trans-hexaprenyl-4,5-dihydroxybenzoate  (intracellular)
   Genes: COQ3 [Kpol_1053p29]

3. R08774 (MNXR60917_i), EC 2.1.1.201
   S-adenosyl-L-homocysteine + 2-Polyprenyl-3-methyl-6-methoxy-1,4-benzoquinone <-> S-adenosyl-L-methionine + 2-Polyprenyl-6-methoxy-1,4-benzoquinone  (intracellular)
   Genes: COQ5 [Kpol_541p11]

4. R08773 (MNXR18374_i), EC 1.14.13.-
   H2O + 2-Polyprenyl-6-methoxy-1,4-benzoquinone <-> dioxygen + 2-Polyprenyl-6-methoxyphenol  (intracellular)
   Genes: COQ6 [Kpol_2000p43]

5. R04982 (MNXR15863_i), EC 1.14.13.-
   H2O + 2-hexaprenyl-6-methoxy-1,4-benzoquinone <-> dioxygen + 2-hexaprenyl-6-methoxyphenol  (intracellular)
   Genes: COQ6 [Kpol_2000p43]

6. R08775 (MNXR60918_i), EC 1.14.13.-
   H2O + NADP(+) + 2-Polyprenyl-3-methyl-5-hydroxy-6-methoxy-1,4-benzoquinone <-> H(+) + dioxygen + NADPH + 2-Polyprenyl-3-methyl-6-methoxy-1,4-benzoquinone  (intracellular)
   Genes: CAT5 [Kpol_1062p21]

7. R04984 (MNXR59753_i), EC 1.14.13.-
   H(+) + H2O + NADP(+) + 2-Hexaprenyl-3-methyl-5-hydroxy-6-methoxy-1,4-benzoquinone <-> H(+) + dioxygen + NADPH + 2-Hexaprenyl-3-methyl-6-methoxy-1,4-benzoquinone  (intracellular)
   Genes: CAT5 [Kpol_1062p21]

8. R04983 (MNXR59752_i), EC 2.1.1.201
   H(+) + S-adenosyl-L-homocysteine + 2-Hexaprenyl-3-methyl-6-methoxy-1,4-benzoquinone <-> S-adenosyl-L-methionine + 2-hexaprenyl-6-methoxy-1,4-benzoquinone  (intracellular)
   Genes: COQ5 [Kpol_541p11]

9. R08781 (MNXR60921_i), EC 2.1.1.114, 2.1.1.64
   S-adenosyl-L-homocysteine + Ubiquinone <-> S-adenosyl-L-methionine + 2-Polyprenyl-3-methyl-5-hydroxy-6-methoxy-1,4-benzoquinone  (intracellular)
   Genes: COQ3 [Kpol_1053p29]

10. S-adenosyl-L-methionine:2-hexaprenyl-3-methyl-5-hydroxy-6-methoxy-1,4-benzoquinone 3-O-methyltransferase (MNXR59338_i), EC 2.1.1.114
   Ubiquinone-6 + S-adenosyl-L-homocysteine <-> S-adenosyl-L-methionine + 2-Hexaprenyl-3-methyl-5-hydroxy-6-methoxy-1,4-benzoquinone  (intracellular)
   Genes: COQ3 [Kpol_1053p29]

11. S-adenosyl-L-methionine:2-nonaprenyl-3-methyl-5-hydroxy-6-methoxy-1,4-benzoquinone 3-O-methyltransferase (MNXR60376_i), EC 2.1.1.64
   H(+) + S-adenosyl-L-homocysteine + Ubiquinone-9 <-> S-adenosyl-L-methionine + 3-demethylubiquinone-9  (intracellular)
   Genes: COQ3 [Kpol_1053p29]

12. L-tyrosine:2-oxoglutarate aminotransferase (MNXR32524_i), EC 2.6.1.1, 2.6.1.5, 2.6.1.57, 2.6.1.9
   2-oxoglutarate + L-tyrosine zwitterion <-> 3-(4-hydroxyphenyl)pyruvate + L-glutamate  (intracellular)
   Genes: ARO8 [Kpol_278p2] or AAT2 [Kpol_1025p18] or HIS5 [Kpol_1039p22] or ARO9 [Kpol_1035p30]

13. Polyisopentenylpyrolinate:4-hydroxybenzoate nonaprenyltransferase (MNXR59756_i), EC 2.5.1.-, 2.5.1.39
   H(+) + diphosphate(3-) + 4-Hydroxy-3-polyprenylbenzoate <-> 4-hydroxybenzoate + all-trans-Polyprenyl diphosphate  (intracellular)
   Genes: COQ2 [Kpol_1028p25]

14. R05616 (MNXR59898_i), EC 2.5.1.-, 2.5.1.39
   all-trans-Hexaprenyl diphosphate + 4-hydroxybenzoate <-> diphosphate(3-) + 3-hexaprenyl-4-hydroxybenzoate  (intracellular)
   Genes: COQ2 [Kpol_1028p25]

15. solanesyl-diphosphate:4-hydroxybenzoate nonaprenyltransferase (MNXR58354_i), EC 2.5.1.39
   H(+) + diphosphate(3-) + nonaprenyl-4-hydroxybenzoate <-> 4-hydroxybenzoate + Solanesyl diphosphate  (intracellular)
   Genes: COQ2 [Kpol_1028p25]